Organism: Conidiobolus coronatus NRRL 28638. Proteins placed by automatic annotation (unreviewed entries).

Member: 3-hydroxyisobutyrate dehydrogenase (EC 1.1.1.31). Genes: CONCODRAFT_20318 (A0A137NU24)
  3-hydroxy-2-methylpropanoate + NAD(+) = 2-methyl-3-oxopropanoate + NADH + H(+) [RHEA:17681]

Pathway: L-valine degradation (amino-acid degradation) in Conidiobolus coronatus NRRL 28638.
